EMBL GEMs Alkaliphilus oremlandii OhILAs: NAD Metabolism
Organism: Alkaliphilus oremlandii OhILAs
6 reactions and 4 genes.
The model file names no subsystems; reactions are grouped by the subsystem or pathway that their identifiers have in BiGG, VMH, KEGG or MetaCyc, so a group may be only a fragment of its pathway.

reaction | equation | compartment | EC | gene rule | PMID
NADS2: Nicotinate-mononucleotide adenylyltransferase | ATP + Deamino-NAD+ + L-Glutamine + H2O -> AMP + L-Glutamate + H+ + NAD+ + Diphosphate | cytosol | 6.3.5.1 | WP_012159631.1 | -
NMNHYD: Nicotinamide ribonucleotide phosphohydrolase | H2O + NMN -> Phosphate + N Ribosylnicotinamide C11H15N2O5 | cytosol | 3.1.3.5 | WP_012158779.1 | -
PNP: Purine nucleoside phosphorylase | Phosphate + N Ribosylnicotinamide C11H15N2O5 <-> H+ + Nicotinamide + Alpha-D-Ribose 1-phosphate | cytosol | 2.4.2.1 | WP_012159445.1 or WP_012159446.1 | -
NP1: Nucleotide phosphatase | H+ + Nicotinate + Alpha-D-Ribose 1-phosphate -> Phosphate + Nicotinate D-ribonucleoside | cytosol | 2.4.2.1 | WP_012159445.1 | -
NICRNS: Nicotinate D-ribonucleotide synthase (ATP) | ATP + Nicotinate D-ribonucleoside -> ADP + H+ + Nicotinate D-ribonucleotide | cytosol | 2.7.1.173 | - | -
NT5C: 5'-nucleotidase | H2O + Nicotinate D-ribonucleotide -> Phosphate + Nicotinate D-ribonucleoside | cytosol | 3.1.3.5 | WP_012158779.1 | -

Genes: WP_012159631.1, WP_012158779.1, WP_012159445.1, WP_012159446.1